Target: Amdhd1
Organism: Mus musculus (translated from human by orthology)
Evidence: text mining, prediction, high-throughput screens or automatic expansion of pathway diagrams; not curated as such by hand
Identifier: Q9DBA8
Protein name: Probable imidazolonepropionase

Text-mined or predicted regulation:
1. E2f4 (Transcription factor E2F4) regulates transcription of Amdhd1 [HTRIdb, PAZAR, DoRothEA confidence D; PMID 17531812]
2. Transcription factors without a cited paper, each regulates transcription of Amdhd1: Brf2, Mybl2 [ReMap, DoRothEA confidence D]; Cebpa, Ctcf, Ets1, Foxa1, Hnf4a, Stat1, Tfap2c [PAZAR, DoRothEA confidence D]; Cebpb, Gata2, Tal1, Tbp [ENCODE-distal]; E2f1, E2f2 [RegNetwork, TRED, DoRothEA confidence D]; Tcf4 [ENCODE-proximal]